A KEGG organism pathway
Organism: Methanocella arvoryzae (Prokaryotes > Archaea > Methanobacteriota > Methanocella)
Projected from a reference pathway through KEGG orthologs, so not all of it need apply to this organism.

Reactions:
Tetrahydrofolate <=> 5,10-Methylenetetrahydrofolate. 5,10-Methylenetetrahydrofolate + Glycine + H2O <=> Tetrahydrofolate + L-Serine (R00945, EC 2.1.2.1). Catalysed by glycine hydroxymethyltransferase: glyA (RCIX1736).
5,10-Methylenetetrahydrofolate <=> Dihydrofolate. dUMP + 5,10-Methylenetetrahydrofolate <=> Dihydrofolate + dTMP (R02101, EC 2.1.1.45). Catalysed by thymidylate synthase: thyA (LRC337).

Name of this pathway: One carbon pool by folate - Methanocella arvoryzae
KEGG pathway rci00670
Class: Metabolism > Metabolism of cofactors and vitamins
